Organism: Helianthus annuus
Source: MapMan bin assignment (PLAZA 5.0)

Genes assigned to this bin (2):
- HanXRQChr04g0107801
- HanXRQChr08g0223851

MapMan bin: Photosynthesis > photophosphorylation > photosystem II > assembly > assembly factor (LPA2)
Identifier: 1.1.1.3.2
Parent bin: Photosynthesis > photophosphorylation > photosystem II > assembly
